DNA damage response > base excision repair (BER) > bifunctional DNA glycosylase/lyase (ROS1)
Trochodendron aralioides, MapMan bin assignment (PLAZA 5.0)

Identifier: 14.5.4
Parent bin: DNA damage response > base excision repair (BER)

Genes assigned to this bin (3):
- TAR374G1072
- TAR633G1723
- TAR369G0069
